Peptidoglycan biosynthesis in Mesonia phycicola

Class: Cell wall biogenesis. Proteins placed by automatic annotation (unreviewed entries).

Member: D-alanine--D-alanine ligase (EC 6.3.2.4). Genes: ddl (SAMN04488096_101173, A0A1M6AAQ8)
  2 D-alanine + ATP = D-alanyl-D-alanine + ADP + phosphate + H(+) [RHEA:11224]
Member: UDP-N-acetylmuramate dehydrogenase (EC 1.3.1.98). Genes: murB (SAMN04488096_1067, A0A1M6F905)
  UDP-N-acetyl-alpha-D-muramate + NADP(+) = UDP-N-acetyl-3-O-(1-carboxyvinyl)-alpha-D-glucosamine + NADPH + H(+) [RHEA:12248]
Member: glutamate racemase (EC 5.1.1.3). Genes: murI (SAMN04488096_105301, A0A1M6EWJ4)
  L-glutamate = D-glutamate [RHEA:12813]
Member: UDP-N-acetylmuramoyl-L-alanine--D-glutamate ligase (EC 6.3.2.9). Genes: murD (SAMN04488096_108155, A0A1M6GQ43)
  UDP-N-acetyl-alpha-D-muramoyl-L-alanine + D-glutamate + ATP = UDP-N-acetyl-alpha-D-muramoyl-L-alanyl-D-glutamate + ADP + phosphate + H(+) [RHEA:16429]
Member: UDP-N-acetylglucosamine 1-carboxyvinyltransferase (EC 2.5.1.7). Genes: murA (SAMN04488096_104120, A0A1M6DQU9)
  phosphoenolpyruvate + UDP-N-acetyl-alpha-D-glucosamine = UDP-N-acetyl-3-O-(1-carboxyvinyl)-alpha-D-glucosamine + phosphate [RHEA:18681]
Member: UDP-N-acetylmuramate--L-alanine ligase (EC 6.3.2.8). Genes: murC (SAMN04488096_108152, A0A1M6GPQ4)
  UDP-N-acetyl-alpha-D-muramate + L-alanine + ATP = UDP-N-acetyl-alpha-D-muramoyl-L-alanine + ADP + phosphate + H(+) [RHEA:23372]
Member: UDP-N-acetylmuramoyl-L-alanyl-D-glutamate--2,6-diaminopimelate ligase (EC 6.3.2.13). Genes: murE (SAMN04488096_108157, A0A1M6GQA5)
  UDP-N-acetyl-alpha-D-muramoyl-L-alanyl-D-glutamate + meso-2,6-diaminopimelate + ATP = UDP-N-acetyl-alpha-D-muramoyl-L-alanyl-gamma-D-glutamyl-meso-2,6-diaminopimelate + ADP + phosphate + H(+) [RHEA:23676]
Member: peptidoglycan glycosyltransferase (EC 2.4.99.28). Genes: mtgA (SAMN04488096_103331, A0A1M6D6S7)
  [GlcNAc-(1->4)-Mur2Ac(oyl-L-Ala-gamma-D-Glu-L-Lys-D-Ala-D-Ala)](n)-di-trans,octa-cis-undecaprenyl diphosphate + beta-D-GlcNAc-(1->4)-Mur2Ac(oyl-L-Ala-gamma-D-Glu-L-Lys-D-Ala-D-Ala)-di-trans,octa-cis-undecaprenyl diphosphate = [GlcNAc-(1->4)-Mur2Ac(oyl-L-Ala-gamma-D-Glu-L-Lys-D-Ala-D-Ala)](n+1)-di-trans,octa-cis-undecaprenyl diphosphate + di-trans,octa-cis-undecaprenyl diphosphate + H(+) [RHEA:23708]
Member: UDP-N-acetylmuramoyl-tripeptide--D-alanyl-D-alanine ligase (EC 6.3.2.10). Genes: murF (SAMN04488096_109111, A0A1M6H3Y2)
  D-alanyl-D-alanine + UDP-N-acetyl-alpha-D-muramoyl-L-alanyl-gamma-D-glutamyl-meso-2,6-diaminopimelate + ATP = UDP-N-acetyl-alpha-D-muramoyl-L-alanyl-gamma-D-glutamyl-meso-2,6-diaminopimeloyl-D-alanyl-D-alanine + ADP + phosphate + H(+) [RHEA:28374]
Member: phospho-N-acetylmuramoyl-pentapeptide-transferase (EC 2.7.8.13). Genes: mraY (SAMN04488096_108156, A0A1M6GQ88)
  UDP-N-acetyl-alpha-D-muramoyl-L-alanyl-gamma-D-glutamyl-meso-2,6-diaminopimeloyl-D-alanyl-D-alanine + di-trans,octa-cis-undecaprenyl phosphate = di-trans,octa-cis-undecaprenyl diphospho-N-acetyl-alpha-D-muramoyl-L-alanyl-D-glutamyl-meso-2,6-diaminopimeloyl-D-alanyl-D-alanine + UMP [RHEA:28386]
Member: undecaprenyldiphospho-muramoylpentapeptide beta-N-acetylglucosaminyltransferase (EC 2.4.1.227). Genes: murG (SAMN04488096_108153, A0A1M6GQ17)
  di-trans,octa-cis-undecaprenyl diphospho-N-acetyl-alpha-D-muramoyl-L-alanyl-D-glutamyl-meso-2,6-diaminopimeloyl-D-alanyl-D-alanine + UDP-N-acetyl-alpha-D-glucosamine = di-trans,octa-cis-undecaprenyl diphospho-[N-acetyl-alpha-D-glucosaminyl-(1->4)]-N-acetyl-alpha-D-muramoyl-L-alanyl-D-glutamyl-meso-2,6-diaminopimeloyl-D-alanyl-D-alanine + UDP + H(+) [RHEA:31227]
